MapMan bin: RNA processing > pre-mRNA splicing > spliceosome-associated non-snRNP MOS4-associated complex (MAC) > core components > component CDC5/MAC1
Species: Aquilegia oxysepala
Database: MapMan bin assignment (PLAZA 5.0)
Identifier: 16.2.5.1.2
Parent bin: RNA processing > pre-mRNA splicing > spliceosome-associated non-snRNP MOS4-associated complex (MAC) > core components

Genes assigned to this bin (1):
- Aqoxy2G03659
